Organism: Solanum tuberosum
Source: MapMan bin assignment (Mercator4 v7, UniTato)

Genes assigned to this bin (1):
- Soltu.DM.10G000670

MapMan bin: RNA processing > spliceosome-mediated pre-mRNA splicing > Exon Junction Complex (EJC) > peripheral components > component *(RNPS1)
Identifier: 15.1.8.2.1
Parent bin: RNA processing > spliceosome-mediated pre-mRNA splicing > Exon Junction Complex (EJC) > peripheral components
